DNA replication - Lactococcus garvieae Lg2
KEGG pathway lgv03030
Organism: Lactococcus garvieae Lg2 (Prokaryotes > Bacteria > Bacilli > Lactococcus)
Projected from a reference pathway through KEGG orthologs, so not all of it need apply to this organism.
Class: Genetic Information Processing > Replication and repair

A complex network of interacting proteins and enzymes is required for DNA replication. Generally, DNA replication follows a multistep enzymatic pathway. At the DNA replication fork, a DNA helicase (DnaB or MCM complex) precedes the DNA synthetic machinery and unwinds the duplex parental DNA in cooperation with the SSB or RPA. On the leading strand, replication occurs continuously in a 5 to 3 direction, whereas on the lagging strand, DNA replication occurs discontinuously by synthesis and joining of short Okazaki fragments. In prokaryotes, the leading strand replication apparatus consists of a DNA polymerase (pol III core), a sliding clamp (beta), and a clamp loader (gamma delta complex). The DNA primase (DnaG) is needed to form RNA primers. Normally, during replication of the lagging-strand DNA template, an RNA primer is removed either by an RNase H or by the 5 to 3 exonuclease activity of DNA pol I, and the DNA ligase joins the Okazaki fragments. In eukaryotes, three DNA polymerases (alpha, delta, and epsilon) have been identified. DNA primase forms a permanent complex with DNA polymerase alpha. PCNA and RFC function as a clamp and a clamp loader. FEN 1 and RNase H1 remove the RNA from the Okazaki fragments and DNA ligase I joins the DNA.

## Genes
- LCGL_1317: DNA polymerase III epsilon subunit [K02342; EC 2.7.7.7]
- LCGL_0322: DNA polymerase III alpha subunit [K02337; EC 2.7.7.7]
- LCGL_1850: DNA polymerase III alpha subunit [K03763; EC 2.7.7.7]
- LCGL_1903: DNA polymerase III gamma/tau subunits [K02343; EC 2.7.7.7]
- LCGL_0273: DNA polymerase III delta' subunit [K02341; EC 2.7.7.7]
- LCGL_0555: DNA polymerase III delta subunit [K02340; EC 2.7.7.7]
- LCGL_0002: DNA polymerase III beta subunit [K02338; EC 2.7.7.7]
- LCGL_0649: replicative DNA helicase [K02314; EC 5.6.2.3]
- LCGL_1613: DNA primase [K02316; EC 2.7.7.101]
- LCGL_0265: single-strand DNA binding protein [K03111]
- LCGL_1900: single-strand binding protein [K03111]
- LCGL_0992: ribonuclease HII [K03470; EC 3.1.26.4]
- LCGL_1952: ribonuclease HII [K03471; EC 3.1.26.4]
- LCGL_1869: DNA polymerase I [K02335; EC 2.7.7.7]
- LCGL_0299: DNA ligase [K01972; EC 6.5.1.2]
